Organism: Petunia axillaris
Source: MapMan bin assignment (PLAZA 5.0)

Genes assigned to this bin (1):
- Peaxi162Scf00828g00118

MapMan bin: RNA processing > organelle machinery > pre-mRNA splicing > plastidial RNA splicing > group-II intron splicing > RNA helicase (ISE2)
Identifier: 16.11.4.1.1.3
Parent bin: RNA processing > organelle machinery > pre-mRNA splicing > plastidial RNA splicing > group-II intron splicing
